Folate biosynthesis in Winogradskyella PG-2

Genome GCF_000828715.1 (Bacteroidota); 7 of 9 orthologous groups present.

- FolE, GTP cyclohydrolase I (COG0302; EC 3.5.4.16): WPG_RS02145 (WP_045468787.1, 225 aa), WPG_RS13110 (WP_045475584.1, 230 aa)
- NIF3, GTP cyclohydrolase II (COG0327; EC 3.5.4.16): WPG_RS10065 (WP_045472063.1, 364 aa)
- FolB, Dihydroneopterin aldolase (COG1539; EC 4.1.2.25): WPG_RS06350 (WP_045470600.1, 125 aa)
- FolK, 7,8-dihydro-6-hydroxymethylpterin-pyrophosphokinase (COG0801; EC 2.7.6.3): WPG_RS04100 (WP_045469692.1, 379 aa)
- FolP, Dihydropteroate synthase (COG0294; EC 2.5.1.15): WPG_RS02060 (WP_045468744.1, 275 aa)
- FolC, Folylpolyglutamate synthase/Dihydrofolate synthase (COG0285; EC 6.3.2.12;EC 6.3.2.17): WPG_RS03050 (WP_045469207.1, 405 aa)
- FolA, Dihydrofolate reductase (COG0262; EC 1.5.1.3): WPG_RS03780 (WP_045469547.1, 310 aa)
Not found in this genome: FolE2 (COG1469), PhoA (COG1785)
